Pyrimidine biosynthesis in Grimontia hollisae FDAARGOS 111

Genome GCF_001558255.2 (Gammaproteobacteria); 9 of 10 orthologous groups present.

- PyrB, Asparta (COG0540; Hte carbamoyltransferase, catalytic subunit): AL542_RS12155 (WP_005503981.1, 309 aa)
- PyrC, Dihydroorotase (COG0418; EC 3.5.2.3): AL542_RS16240 (WP_005505090.1, 345 aa)
  (S)-dihydroorotate + H2O = N-carbamoyl-L-aspartate + H(+)
- PyrD, Dihydroorotate dehydrogenase (COG0167; EC 1.3.5.2): AL542_RS17210 (WP_005505436.1, 336 aa)
  (S)-dihydroorotate + a quinone = orotate + a quinol
- PyrE, Orotate phosphoribosyltransferase (COG0461; EC 2.4.2.10): AL542_RS08875 (WP_005501517.1, 213 aa)
  orotidine 5'-phosphate + diphosphate = orotate + 5-phospho-alpha-D-ribose 1-diphosphate
- PyrF, Orotidine-5'-phosphate decarboxylase (COG0284; EC 4.1.1.23): AL542_RS14920 (WP_005503249.1, 231 aa)
  orotidine 5'-phosphate + H(+) = UMP + CO2
- Adk, Adenylate kinase (COG0563; EC 2.7.4.3): AL542_RS04655 (WP_005506367.1, 214 aa)
  AMP + ATP = 2 ADP
- PyrH, Uridylate kinase (COG0528; EC 2.7.4.22): AL542_RS06175 (WP_005506910.1, 242 aa)
  UMP + ATP = UDP + ADP
- Ndk, Nucleoside diphosphate kinase (COG0105; EC 2.7.4.6): AL542_RS13200 (WP_005503753.1, 143 aa)
  (1) a ribonucleoside 5'-diphosphate + ATP = a ribonucleoside 5'-triphosphate + ADP. (2) a 2'-deoxyribonucleoside 5'-diphosphate + ATP = a 2'-deoxyribonucleoside 5'-triphosphate + ADP
- PyrG, CTP synthase (UTP-ammonia lyase) (COG0504; EC 6.3.4.2): AL542_RS06950 (WP_005501905.1, 544 aa)
  UTP + L-glutamine + ATP + H2O = CTP + L-glutamate + ADP + phosphate + 2 H(+)
Not found in this genome: AllB (COG0044)
